AMP biosynthesis via salvage pathway in Amycolatopsis japonica

Class: Purine metabolism. Proteins placed by automatic annotation (unreviewed entries).

Sub-pathway: AMP from ADP
Step 1 of 1: adenylate kinase (EC 2.7.4.3). Genes: adk (AJAP_36210, A0A075V0Q8)
  AMP + ATP = 2 ADP [RHEA:12973]

Sub-pathway: AMP from adenine
Step 1 of 1: adenine phosphoribosyltransferase (EC 2.4.2.7). Genes: apt (AJAP_16705, A0A075UUU2)
  AMP + diphosphate = 5-phospho-alpha-D-ribose 1-diphosphate + adenine [RHEA:16609]
